Nyap1
Organism: Mus musculus (translated from human by orthology)
Identifier: Q6PFX7
Protein name: Neuronal tyrosine-phosphorylated phosphoinositide-3-kinase adapter 1

Regulation collected from pathway and interaction resources:
Ar (Androgen receptor) regulates transcription of Nyap1 [HTRIdb; PMID 20610535]